A KEGG organism pathway
Organism: Candidatus Phytoplasma mali (Prokaryotes > Bacteria > Mycoplasmatota > Phytoplasma)
The steps and any description are KEGG's general ones. This genome's genes are matched to them by orthology.
Only part of this genome's gene assignments is listed here.

Reactions
- Glycine => L-Serine. 5,10-Methylenetetrahydrofolate + Glycine + H2O <=> Tetrahydrofolate + L-Serine (R00945, EC 2.1.2.1). Catalysed by glycine hydroxymethyltransferase: glyA (ATP_00142).
- Glycine => Ammonia. Glycine + Tetrahydrofolate + NAD+ <=> 5,10-Methylenetetrahydrofolate + Ammonia + CO2 + NADH + H+ (R01221, EC 1.4.1.27). Catalysed by dihydrolipoyl dehydrogenase: lpd (ATP_00153).
- 4-Hydroxy-2-oxoglutarate <=> Pyruvate + Glyoxylate (R00470, EC 4.1.3.42). Catalysed by 2-dehydro-3-deoxyphosphogluconate aldolase / (4S)-4-hydroxy-2-oxoglutarate aldolase: eda (ATP_00116).

This pathway is Glyoxylate and dicarboxylate metabolism - Candidatus Phytoplasma mali.
KEGG pathway pml00630
Class: Metabolism > Carbohydrate metabolism
